Menaquinone biosynthesis in Candidatus Pelagisphaera phototrophica

Genome GCF_014529625.1 (Verrucomicrobiota); 9 of 12 orthologous groups present.

- MenF, Isochorismate synthase (COG1169; EC 5.4.4.2): GA004_RS08445 (WP_283396888.1, 474 aa)
- MenD, 2-succinyl-5-enolpyruvyl-6-hydroxy-3-cyclohexene-1-carboxylate synthase (COG1165; EC 2.2.1.9): GA004_RS08450 (WP_283396889.1, 573 aa)
- MenH, 2-succinyl-6-hydroxy-2,4-cyclohexadiene-1-carboxylate synthase (COG0596; EC 4.2.99.20): GA004_RS01515 (WP_283395521.1, 291 aa), GA004_RS03130 (WP_283395838.1, 334 aa), GA004_RS03230 (WP_283395858.1, 243 aa), GA004_RS03955 (WP_283396000.1, 263 aa), GA004_RS04670 (WP_283396142.1, 353 aa), GA004_RS11880 (WP_283394084.1, 287 aa), GA004_RS12170 (WP_283394139.1, 405 aa), GA004_RS12385 (WP_283394181.1, 101 aa), GA004_RS12430 (WP_283394190.1, 267 aa), GA004_RS14570 (WP_283394607.1, 263 aa), GA004_RS15310 (WP_283394751.1, 307 aa)
- MenE/FadK, O-succinylbenzoic acid-CoA ligase (COG0318; EC 6.2.1.26): GA004_RS00300 (WP_283395287.1, 361 aa), GA004_RS01445 (WP_283395509.1, 543 aa), GA004_RS14190 (WP_283394533.1, 466 aa), GA004_RS16905 (WP_283395054.1, 495 aa)
- MenB, 1,4-dihydroxy-2-naphthoyl-CoA synthase (COG0447; EC 4.1.3.36): GA004_RS13090 (WP_283394321.1, 278 aa)
- FadM, 1,4-dihydroxy-2-naphthoyl-CoA hydrolase (COG0824; EC 3.1.2.28): GA004_RS00260 (WP_283395279.1, 154 aa), GA004_RS05545 (WP_283396314.1, 139 aa), GA004_RS14240 (WP_283394543.1, 132 aa)
- MenA, 1,4-dihydroxy-2-naphthoate polyprenyltransferase (COG1575; EC 2.5.1.74): GA004_RS14615 (WP_283394616.1, 295 aa)
- Add, 6-amino-6-deoxyfutalosine deaminase (COG1816; EC 3.5.4.40): GA004_RS13105 (WP_283394323.1, 73 aa), GA004_RS13540 (WP_283394408.1, 336 aa), GA004_RS13635 (WP_283394426.1, 341 aa), GA004_RS13680 (WP_283394435.1, 517 aa)
- MtnN, Futalosine hydrolase (COG0775; EC 3.2.2.26): GA004_RS13545 (WP_283394409.1, 259 aa), GA004_RS16590 (WP_283394995.1, 287 aa)
Not found in this genome: MenC (COG1441), MqnA (COG1427), MqnD (COG2107)
